AGORA2 Pseudomonas aeruginosa PA7: Benzoate degradation
Organism: Pseudomonas aeruginosa PA7
15 reactions and 23 genes.
Reactions are grouped by the subsystem they have in other AGORA2 strains.

1. 2-Oxo-2,5-dihydrofuran-5-acetate delta3-delat2-isomerase, EC 5.3.3.4
   Muconolactone <-> 5-Oxo-4,5-dihydrofuran-2-acetate  (cytoplasm)
   Genes: PSPA7_RS13050

2. 3-oxoadipate enol-lactone hydrolase, EC 3.1.1.24
   5-Oxo-4,5-dihydrofuran-2-acetate + H2O -> 3-Oxoadipate + H+  (cytoplasm)
   Genes: PSPA7_RS01490

3. 4-oxalocrotonate tautomerase, EC 5.3.2.6
   2-Hydroxymuconate <-> 4-Oxalocrotonate  (cytoplasm)
   Genes: PSPA7_RS15320

4. protocatechuate 3,4-dioxygenase, EC 1.13.11.3
   Protocatechuate + O2 -> 3-Carboxy-cis,cis-muconate + 2 H+  (cytoplasm)
   Genes: PSPA7_RS01105 or PSPA7_RS01100

5. 2-Carboxy-2,5-dihydro-5-oxofuran-2-acetate lyase (decyclizing), EC 5.5.1.2
   2-Carboxy-2,5-dihydro-5-oxofuran-2-acetate <-> 3-Carboxy-cis,cis-muconate + H+  (cytoplasm)
   Genes: WP_012073869.1 or PSPA7_RS01485 or PSPA7_RS07785

6. benzoate 1,2-dioxygenase, EC 1.14.12.10
   benzoate + H+ + NADH + O2 -> cis-1,2-dihydroxycyclohexa-3,5-diene-1-carboxylate + NAD+  (cytoplasm)
   Genes: PSPA7_RS13025 or PSPA7_RS13005 or PSPA7_RS13000 or PSPA7_RS13030

7. 1,2-dihydrodihydroxybenzoate dehydrogenase, EC 1.3.1.25
   cis-1,2-dihydroxycyclohexa-3,5-diene-1-carboxylate + NAD+ -> Catechol + CO2 + H+ + NADH  (cytoplasm)
   Genes: PSPA7_RS13015

8. catechol 1,2-dioxygenase, EC 1.13.11.1
   Catechol + O2 -> cis,cis-Muconate + H+  (cytoplasm)
   Genes: catA or PSPA7_RS13055 or PSPA7_RS13055 or catA

9. muconate cycloisomerase, EC 5.5.1.1
   cis,cis-Muconate + H+ <-> mucolactone  (cytoplasm)
   Genes: PSPA7_RS13045 or WP_012075557.1

10. Benzoate 1,2-dioxygenase, NADP, EC 1.14.12.10
   benzoate + H+ + NADPH + O2 -> cis-1,2-dihydroxycyclohexa-3,5-diene-1-carboxylate + NADP+  (cytoplasm)
   Genes: PSPA7_RS13025 or PSPA7_RS13005 or PSPA7_RS13030 or PSPA7_RS13000

11. 4-Carboxy-2-hydroxymuconate semialdehyde Hydrolase
   4-Carboxy-2-hydroxymuconate semialdehyde + H2O <-> 4-Carboxy-2-oxo-4-pentenoate + Formate + H+  (cytoplasm)
   Genes: PSPA7_RS10770

12. 4-carboxymuconolactone decarboxylase, EC 4.1.1.44
   2-Carboxy-2,5-dihydro-5-oxofuran-2-acetate + H+ -> 5-Oxo-4,5-dihydrofuran-2-acetate + CO2  (cytoplasm)
   Genes: WP_003154549.1 or pcaC or PSPA7_RS24310 or PSPA7_RS01495 or WP_012074211.1

13. catechol:oxygen 1,2-oxidoreductase
   3-Chlorocatechol + O2 <-> 2-Chloro-cis,cis-muconate + 2 H+  (cytoplasm)
   Genes: PSPA7_RS13055 or catA

14. catechol:oxygen 1,2-oxidoreductase
   O2 + 3,4,6-Trichlorocatechol <-> 2 H+ + 2,3,5-Trichloro-cis,cis-muconate  (cytoplasm)
   Genes: PSPA7_RS13055 or catA

15. catechol 1,2-dioxygenase
   4-Chlorocatechol + O2 <-> 3-Chloro-cis,cis-muconate + 2 H+  (cytoplasm)
   Genes: catA or PSPA7_RS13055